Pyridoxal 5'-phosphate salvage in Maribacter stanieri

Class: Cofactor metabolism. Proteins placed by automatic annotation (unreviewed entries).

Sub-pathway: pyridoxal 5'-phosphate from pyridoxine 5'-phosphate
Step 1 of 1: pyridoxal 5'-phosphate synthase (EC 1.4.3.5). Genes: pdxH (SAMN04488010_3768, A0A1I6KKN7)
  pyridoxine 5'-phosphate + O2 = pyridoxal 5'-phosphate + H2O2 [RHEA:15149]
  pyridoxamine 5'-phosphate + O2 + H2O = pyridoxal 5'-phosphate + H2O2 + NH4(+) [RHEA:15817]
